Organism: Cucumis sativus L.
Source: MapMan bin assignment (PLAZA 5.0)

Genes assigned to this bin (3):
- CsaV3_2G016960
- CsaV3_3G012700
- CsaV3_6G042540

MapMan bin: External stimuli response > symbiont > symbiosis signalling pathway > LysM receptor kinase (NFR5/NFP)
Identifier: 26.10.1.2
Parent bin: External stimuli response > symbiont > symbiosis signalling pathway
